Pathway: Dioxin degradation - Marinimicrobium sp. C6131
KEGG pathway mke00621
Organism: Marinimicrobium sp. C6131 (Prokaryotes > Bacteria > other Gammaproteobacteria > Marinimicrobium)
Projected from a reference pathway through KEGG orthologs, so not all of it need apply to this organism.
Class: Metabolism > Xenobiotics biodegradation and metabolism

Reactions:
* 4-Hydroxy-2-oxopentanoate => Pyruvate + Acetaldehyde. Acetaldehyde + Pyruvate <=> 4-Hydroxy-2-oxopentanoate (R00750, EC 4.1.3.39). Catalysed by 4-hydroxy 2-oxovalerate aldolase: OOT55_04580.
* 2-Hydroxymuconate <=> gamma-Oxalocrotonate (R03966, EC 5.3.2.6). Catalysed by 4-oxalocrotonate tautomerase: OOT55_10555.
